A KEGG organism pathway
Organism: Falco cherrug (Saker falcon) (Eukaryotes > Animals > Birds > Falconiformes)
The steps and any description are KEGG's general ones. This genome's genes are matched to them by orthology.

Interactions and regulation (reference wiring, genes placed by orthology)
Key: -> activation, -| inhibition, => induced expression, =| repressed expression, --- binding, -+- dissociation, ..> indirect effect, -/- lost interaction, ... state change.
RAB5A/RAB5C --- PIK3C3
RAB7A/RAB7B --- RILP
RILP --- the complex of DYNC1H1 group (DYNC1H1, DYNC2H1, DYNC1I1, DYNC1I2, DYNC1LI1, DYNC1LI2, DYNC2LI1, DYNLL2, DYNLL1, DYNLRB2, DYNLRB1, DYNLT3, DYNLT1, 102056512 [DYNLL]) + DCTN1 group (DCTN1, DCTN3, DCTN4, DCTN5, DCTN6, ACTR1A, ACTR10)
the complex of DYNC1H1 group + DCTN1 group --- the complex of TUBAL3 group (TUBAL3, TUBA8, 102049384 [TUBA], 102055950 [TUBA], 102059038 [TUBA], 106630947 [TUBA], 102060231 [TUBA], 102047184 [TUBA]) + TUBB6 group (TUBB6, TUBB3, TUBB4B, TUBB1, 102052708 [TUBB], 102058997 [TUBB], 102059674 [TUBB])
RAB7A/RAB7B --- FYCO1
FYCO1 --- KIF5B group (KIF5B, KIF5C, KLC1, KLC4)
KIF5B group --- the complex of TUBAL3 group + TUBB6 group
ARL8A/ARL8B/102052783 [ARL8] --- PLEKHM2
PLEKHM2 -> KIF5B group
the complex of EXOC7 + EXOC2 + EXOC5 --- EXOC4
PLEKHM2 -| RAB9A/RAB9B
RAB9A/RAB9B -> M6PR (indirect effect)
RAB9A/RAB9B --- GCC2
PFN2/PFN3/PFN4 -> ACTB/ACTG1/102056825 [ACTB_G1] (indirect effect)
the complex of ANXA2 + S100A10 --- AHNAK/AHNAK2
AHNAK/AHNAK2 --- ACTB/ACTG1/102056825 [ACTB_G1]
RALA -> the complex of EXOC2 + EXOC4 + EXOC5
ARHGEF26 -> RHOG/102048197 [RHOG]
RHOG/102048197 [RHOG] -> ELMO1/ELMO2
CDC42 -> NOD1; PAK1/PAK3 (indirect effect)
PAK1/PAK3 -> MYO6; RAF1 (phosphorylation)
MYO6 -> PIK3CD group (PIK3CD, PIK3CB, PIK3CA, PIK3CG, PIK3C2A, PIK3C2B, PIK3C2G) (indirect effect)
PIK3CD group is linked to CYTH2 group (CYTH2, CYTH3, CYTH1, CYTH4) via Phosphatidylinositol-3,4,5-trisphosphate
PIK3CD group is linked to SNX9/SNX33/SNX18 via 1-Phosphatidyl-1D-myo-inositol 3,4-bisphosphate
SNX9/SNX33/SNX18 -> WASL; 102049966 [DNM2] (indirect effect)
CYTH2 group -> ARF6
ARF6 -> ARF1
ARF1 -> the complex of WASF3/102050638 [WASF3] + ABI1 + NCKAP1L/NCKAP1 + CYFIP2/CYFIP1
the complex of WASF3/102050638 [WASF3] + ABI1 + NCKAP1L/NCKAP1 + CYFIP2/CYFIP1 -> ACTR2 group (ACTR2, ACTR3, ACTR3B, ARPC5L, ARPC5, ARPC4, ARPC3, ARPC1A, ARPC1B, ARPC2)
ACTR2 group -> ACTB/ACTG1/102056825 [ACTB_G1]
RAF1 -> MAP2K1/MAP2K2 (phosphorylation)
MAP2K1/MAP2K2 -> MAPK1 (phosphorylation)
MAPK1 -> JUN
JUN => 102050776 [IL1B]; IL6; 102051634 [IL8]/102056940 [IL8]
NOD1 -> RIPK2/102054177 [RIPK2]
RIPK2/102054177 [RIPK2] -> NFKB1 (indirect effect)
NFKB1 => 102050776 [IL1B]; IL6; 102051634 [IL8]/102056940 [IL8]
RHOA -> ROCK2
RHOA -> NOD1 (indirect effect)
ROCK2 -> FHOD1; MYL2 group (MYL2, MYL9, MYL10, 102051137 [MYL12], 102050744 [MYL12]) (phosphorylation)
RAC1 -> NOD1; PAK1/PAK3 (indirect effect)
RAC1 -> the complex of WASF3/102050638 [WASF3] + ABI1 + NCKAP1L/NCKAP1 + CYFIP2/CYFIP1
HSP90AA1/HSP90AB1/HSP90B1 -> RIPK2/102054177 [RIPK2]
CSE1L -> KPNA1/KPNA3/KPNA4
KPNA1/KPNA3/KPNA4 -> NFKB1
the complex of LY96 + TLR4 -> the complex of MYD88 + TIRAP
the complex of MYD88 + TIRAP -> IRAK4
IRAK4 -> TRAF6
TRAF6 -> the complex of MAP3K7 + TAB1/TAB2/TAB3
the complex of MAP3K7 + TAB1/TAB2/TAB3 -> the complex of IKBKB + CHUK; MAP2K3/MAP2K6; MAP2K4/102048069 [MAP2K7] (phosphorylation)
the complex of IKBKB + CHUK -> NFKBIA; RPS3 (phosphorylation)
NFKBIA -+- NFKB1
RPS3 -> NFKB1
MAP2K4/102048069 [MAP2K7] -> MAPK10/MAPK9/MAPK8 (phosphorylation)
MAPK10/MAPK9/MAPK8 -> JUN (phosphorylation)
MAP2K3/MAP2K6 -> MAPK1; MAPK14 group (MAPK14, MAPK13, MAPK12, MAPK11) (phosphorylation)
MAPK14 group -> JUN
the complex of TLR2 + 102054436 [TLR6] -> the complex of MYD88 + TIRAP
the complex of MYD88 + TIRAP -> IRAK4
the complex of SKP1 + FBXO22 -> NFKBIA (ubiquitination)
TLR5 -> MYD88
MYD88 -> IRAK4
HRAS -> RAF1
CTNNB1 -> TCF7 group (TCF7, TCF7L1, TCF7L2, LEF1)
TCF7 group => MYC
TNFRSF1A -> the complex of TRADD + TRAF2 + RIPK1 + BIRC2
the complex of TRADD + TRAF2 + RIPK1 + BIRC2 -> the complex of MAP3K7 + TAB1/TAB2/TAB3; FADD
FADD -> CASP8
CASP8 -> CASP3; CASP7/102050683 [CASP7]
GAPDH -> the complex of TRADD + TRAF2 + RIPK1 + BIRC2
RHOB/RHOH -> AKT2/AKT1/AKT3 (indirect effect)
AKT2/AKT1/AKT3 -| CASP3 (indirect effect)
TRAF6 -| BCL2 (indirect effect)
TRAF6 -> BAK1 (indirect effect)
BAK1 -> 102046053 [CYC] (indirect effect)
TNFSF10 -> 102053169 [TNFRSF10A_B]
102053169 [TNFRSF10A_B] -> FADD
AKT2/AKT1/AKT3 -| 102051371 [CASP1] (indirect effect)
102051371 [CASP1] -> 102051371 [CASP1] (indirect effect)
102051371 [CASP1] -> IL18; 102050776 [IL1B]
NLRP6 -> 102051371 [CASP1]
RAC1 -> 102051371 [CASP1] (indirect effect)
102051371 [CASP1] -> 102051371 [CASP1] (indirect effect)

Genes
PODXL (102049394): podocalyxin [K06817]
PTPRC (102049881): receptor-type tyrosine-protein phosphatase C isoform X5 [K06478; EC 3.1.3.48]
RAB5A (102055723): ras-related protein Rab-5A [K07887]
RAB5C (102053873): ras-related protein Rab-5C [K07889]
PIK3C3 (102050375): phosphatidylinositol 3-kinase catalytic subunit type 3 isoform X1 [K00914; EC 2.7.1.137]
RAB7A (102056644): ras-related protein Rab-7a [K07897; EC 3.6.5.2]
RAB7B (102050135): ras-related protein Rab-7b [K07898]
PLEKHM1 (102060135): pleckstrin homology domain-containing family M member 1 [K23282]
VPS11 (102045911): vacuolar protein sorting-associated protein 11 homolog [K20179]
VPS16 (102052585): vacuolar protein sorting-associated protein 16 homolog [K20180]
VPS18 (102056041): vacuolar protein sorting-associated protein 18 homolog [K20181]
VPS33A (102053749): vacuolar protein sorting-associated protein 33A [K20182]
VPS39 (102059411): vam6/Vps39-like protein isoform X1 [K20183]
VPS41 (102058858): vacuolar protein sorting-associated protein 41 homolog isoform X1 [K20184]
RILP (102047971): rab-interacting lysosomal protein [K13883]
DYNC1H1 (102049875): cytoplasmic dynein 1 heavy chain 1 [K10413]
DYNC2H1 (102052462): cytoplasmic dynein 2 heavy chain 1 [K10414]
DYNC1I1 (102060170): cytoplasmic dynein 1 intermediate chain 1 [K10415]
DYNC1I2 (102049483): cytoplasmic dynein 1 intermediate chain 2 isoform X1 [K10415]
DYNC1LI1 (102046512): cytoplasmic dynein 1 light intermediate chain 1 [K10416]
DYNC1LI2 (102058857): cytoplasmic dynein 1 light intermediate chain 2 [K10416]
DYNC2LI1 (102045956): cytoplasmic dynein 2 light intermediate chain 1 [K10417]
DYNLL2 (102054964): dynein light chain 2, cytoplasmic [K10418]
DYNLL1 (102056342): dynein light chain 1, cytoplasmic [K10418]
102056512: dynein light chain 1, cytoplasmic [K10418]
DYNLRB2 (102047557): dynein light chain roadblock-type 2 [K10419]
DYNLRB1 (114014212): dynein light chain roadblock-type 1 [K10419]
DYNLT3 (102053787): dynein light chain Tctex-type 3 [K10420]
DYNLT1 (102048062): dynein light chain Tctex-type 1 [K10420]
DCTN1 (102052416): dynactin subunit 1 [K04648]
DCTN3 (102048136): dynactin subunit 3 [K10425]
DCTN4 (102051146): dynactin subunit 4 isoform X2 [K10426]
DCTN5 (102055157): dynactin subunit 5 [K10427]
DCTN6 (102052474): dynactin subunit 6 [K10428]
ACTR1A (102052426): alpha-centractin isoform X1 [K16575]
ACTR10 (102055025): LOW QUALITY PROTEIN: actin-related protein 10 [K16576]
102049384: tubulin alpha-1A chain-like [K07374]
TUBAL3 (102058415): tubulin alpha chain-like 3 [K07374]
102055950: tubulin alpha-5 chain [K07374]
102059038: tubulin alpha-8 chain [K07374]
TUBA8 (102047008): tubulin alpha-8 chain [K07374]
106630947: tubulin alpha-1 chain [K07374]
102060231: LOW QUALITY PROTEIN: tubulin alpha-3 chain-like [K07374]
102047184: tubulin alpha-8 chain-like [K07374]
TUBB6 (102054944): tubulin beta-6 chain [K07375]
102052708: tubulin beta-7 chain [K07375]
102058997: tubulin beta chain-like [K07375]
102059674: tubulin beta-2 chain isoform X2 [K07375]
TUBB3 (102049095): LOW QUALITY PROTEIN: tubulin beta-3 chain [K07375]
TUBB4B (102057754): LOW QUALITY PROTEIN: tubulin beta-4B chain [K07375]
TUBB1 (102050764): tubulin beta-1 chain isoform X2 [K07375]
FYCO1 (102058574): FYVE and coiled-coil domain-containing protein 1 [K21954]
ARL8A (102058523): ADP-ribosylation factor-like protein 8A isoform X1 [K07955]
ARL8B (102051207): ADP-ribosylation factor-like protein 8B [K07955]
102052783: ADP-ribosylation factor-like protein 8A [K07955]
PLEKHM2 (102054214): pleckstrin homology domain-containing family M member 2 [K15348]
KIF5B (102059468): kinesin-1 heavy chain isoform X1 [K10396; EC 5.6.1.3]
KIF5C (102057383): kinesin heavy chain [K10396; EC 5.6.1.3]
KLC1 (102059623): kinesin light chain 1 isoform X2 [K10407]
KLC4 (102046103): kinesin light chain 4 isoform X3 [K10407]
ACBD3 (102047064): Golgi resident protein GCP60 [K23935]
RHOA (102049160): transforming protein RhoA [K04513]
M6PR (102055463): cation-dependent mannose-6-phosphate receptor [K10089]
RAB9A (102052357): ras-related protein Rab-9A [K07899]
RAB9B (102046266): ras-related protein Rab-9B isoform X1 [K07900]
GCC2 (102049929): GRIP and coiled-coil domain-containing protein 2 isoform X1 [K20282]
PFN2 (102046982): profilin-2 [K05759]
PFN3 (102048750): LOW QUALITY PROTEIN: profilin-3 [K05759]
PFN4 (102058676): profilin-4 [K05759]
EXOC7 (102051171): exocyst complex component 7 [K07195]
EXOC5 (102049178): exocyst complex component 5 [K19984]
EXOC4 (102053182): exocyst complex component 4 isoform X1 [K06111]
EXOC2 (102058473): exocyst complex component 2 [K17637]
RALA (102058517): ras-related protein Ral-A [K07834]
102056825: actin, cytoplasmic type 5 [K05692]
ACTB (102050787): actin, cytoplasmic 1 [K05692]
ACTG1 (102055927): actin, cytoplasmic 2 [K05692]
S100A10 (102053823): protein S100-A10 [K17274]
ANXA2 (102058241): annexin A2 [K17092]
AHNAK (102054835): LOW QUALITY PROTEIN: neuroblast differentiation-associated protein AHNAK [K23934]
AHNAK2 (102058382): protein AHNAK2 isoform X1 [K23934]
RHOJ (102058080): rho-related GTP-binding protein RhoJ [K07864]
ARHGEF26 (102050283): rho guanine nucleotide exchange factor 26 [K13744]
RHOG (102046924): rho-related GTP-binding protein RhoG [K07863]
102048197: rho-related GTP-binding protein RhoG-like [K07863]
ELMO1 (102059978): engulfment and cell motility protein 1 isoform X1 [K12366]
ELMO2 (102053544): engulfment and cell motility protein 2 isoform X2 [K18985]
ROCK2 (102053908): rho-associated protein kinase 2 isoform X1 [K17388; EC 2.7.11.39]
MYL2 (102046529): LOW QUALITY PROTEIN: myosin regulatory light chain 2, ventricular/cardiac muscle isoform [K10351]
MYL9 (102048471): myosin regulatory light polypeptide 9 [K12755]
MYL10 (102058260): myosin regulatory light chain 10 isoform X2 [K12756]
102051137: myosin regulatory light chain 2, smooth muscle minor isoform [K12757]
102050744: myosin regulatory light chain 2, smooth muscle minor isoform [K12757]
FHOD1 (102055089): FH1/FH2 domain-containing protein 1 isoform X1 [K23938]
CDC42 (102055425): cell division control protein 42 homolog isoform X1 [K04393]
RAC1 (102049998): ras-related C3 botulinum toxin substrate 1 isoform X2 [K04392]
NCKAP1L (102057902): nck-associated protein 1-like isoform X1 [K05750]
NCKAP1 (102047535): nck-associated protein 1 [K05750]
CYFIP2 (102052305): cytoplasmic FMR1-interacting protein 2 isoform X1 [K05749]
CYFIP1 (102046198): cytoplasmic FMR1-interacting protein 1 isoform X1 [K05749]
ABI1 (102053421): abl interactor 1 isoform X1 [K23649]
102050638: wiskott-Aldrich syndrome protein family member 3-like [K06083]
WASF3 (102056861): wiskott-Aldrich syndrome protein family member 3 isoform X1 [K06083]
ACTR2 (102047800): actin-related protein 2 [K17260]
ACTR3 (102045837): actin-related protein 3 [K18584]
ACTR3B (102047015): actin-related protein 3B [K18584]
ARPC1A (102051301): actin-related protein 2/3 complex subunit 1A [K05757]
ARPC1B (102051472): actin-related protein 2/3 complex subunit 1B [K05757]
ARPC2 (102059708): actin-related protein 2/3 complex subunit 2 isoform X1 [K05758]
ARPC3 (102049742): actin-related protein 2/3 complex subunit 3 [K05756]
ARPC4 (106631249): actin-related protein 2/3 complex subunit 4 [K05755]
ARPC5L (102047516): actin-related protein 2/3 complex subunit 5-like protein [K05754]
ARPC5 (102055835): actin-related protein 2/3 complex subunit 5 [K05754]
PAK1 (102053816): serine/threonine-protein kinase PAK 1 [K04409; EC 2.7.11.1]
PAK3 (102049349): serine/threonine-protein kinase PAK 3 isoform X1 [K05733; EC 2.7.11.1]
MYO6 (102047675): unconventional myosin-VI [K10358]
PIK3CD (102049812): phosphatidylinositol 4,5-bisphosphate 3-kinase catalytic subunit delta isoform isoform X1 [K00922; EC 2.7.1.153]
PIK3CB (102057414): phosphatidylinositol 4,5-bisphosphate 3-kinase catalytic subunit beta isoform [K00922; EC 2.7.1.153]
PIK3CA (102049197): phosphatidylinositol 4,5-bisphosphate 3-kinase catalytic subunit alpha isoform [K00922; EC 2.7.1.153]
PIK3CG (102051392): phosphatidylinositol 4,5-bisphosphate 3-kinase catalytic subunit gamma isoform isoform X2 [K21289; EC 2.7.1.153]
PIK3C2A (102058269): phosphatidylinositol 4-phosphate 3-kinase C2 domain-containing subunit alpha isoform X4 [K00923; EC 2.7.1.154]
PIK3C2B (102046914): phosphatidylinositol 4-phosphate 3-kinase C2 domain-containing subunit beta [K00923; EC 2.7.1.154]
PIK3C2G (102059409): phosphatidylinositol 4-phosphate 3-kinase C2 domain-containing subunit gamma [K00923; EC 2.7.1.154]
CYTH2 (102048990): cytohesin-2-like [K18441]
CYTH3 (102055382): LOW QUALITY PROTEIN: cytohesin-3 [K18441]
CYTH1 (102058140): cytohesin-1 isoform X1 [K18441]
CYTH4 (102059549): cytohesin-4 isoform X1 [K18441]
ARF6 (102054781): ADP-ribosylation factor 6 [K07941]
ARF1 (102053018): ADP-ribosylation factor 1 [K07937]
SNX9 (102055934): sorting nexin-9 [K17923]
SNX33 (102055131): sorting nexin-33 [K17923]
SNX18 (102054116): sorting nexin-18 [K17923]
WASL (102048671): neural Wiskott-Aldrich syndrome protein isoform X1 [K23612]
102049966: dynamin-2 [K23484; EC 3.6.5.5]
102054436: toll-like receptor 1 [K10169]
TLR2 (102051584): toll-like receptor 2 isoform X4 [K10159]
TIRAP (102047793): toll/interleukin-1 receptor domain-containing adapter protein [K05403]
MYD88 (102049997): myeloid differentiation primary response protein MyD88 [K04729]
TLR4 (102055613): toll-like receptor 4 isoform X1 [K10160]
LY96 (102051156): lymphocyte antigen 96 isoform X1 [K05400]
TLR5 (102046548): toll-like receptor 5 isoform X4 [K10168]
IRAK4 (102057320): interleukin-1 receptor-associated kinase 4 isoform X1 [K04733; EC 2.7.11.1]
TRAF6 (102058044): TNF receptor-associated factor 6 isoform X1 [K03175; EC 2.3.2.27]
MAP3K7 (102058816): mitogen-activated protein kinase kinase kinase 7 isoform X1 [K04427; EC 2.7.11.25]
TAB1 (102056178): TGF-beta-activated kinase 1 and MAP3K7-binding protein 1 [K04403]
TAB2 (102047715): TGF-beta-activated kinase 1 and MAP3K7-binding protein 2 isoform X1 [K04404]
TAB3 (102051113): TGF-beta-activated kinase 1 and MAP3K7-binding protein 3 isoform X1 [K12793]
CHUK (102053491): inhibitor of nuclear factor kappa-B kinase subunit alpha isoform X2 [K04467; EC 2.7.11.10]
IKBKB (102058892): inhibitor of nuclear factor kappa-B kinase subunit beta [K07209; EC 2.7.11.10]
NFKBIA (102051665): NF-kappa-B inhibitor alpha isoform X1 [K04734]
NFKB1 (102049462): nuclear factor NF-kappa-B p105 subunit isoform X1 [K02580]
NOD1 (102055109): nucleotide-binding oligomerization domain-containing protein 1 isoform X1 [K08727]
HSP90AA1 (102055932): heat shock protein HSP 90-alpha [K04079]
HSP90AB1 (102046201): heat shock protein HSP 90-beta [K04079]
HSP90B1 (102045951): endoplasmin [K09487]
102054177: receptor-interacting serine/threonine-protein kinase 2-like isoform X1 [K08846; EC 2.7.11.1]
RIPK2 (102049954): receptor-interacting serine/threonine-protein kinase 2 [K08846; EC 2.7.11.1]
CSE1L (102055014): exportin-2 [K18423]
KPNA1 (102051685): importin subunit alpha-5 [K23940]
KPNA3 (102052570): importin subunit alpha-4 [K23583]
KPNA4 (102057009): importin subunit alpha-3 [K23583]
RPS3 (102050826): 40S ribosomal protein S3 [K02985]
HRAS (102055506): GTPase HRas [K02833]
RAF1 (102051503): RAF proto-oncogene serine/threonine-protein kinase isoform X1 [K04366; EC 2.7.11.1]
MAP2K1 (102053397): dual specificity mitogen-activated protein kinase kinase 1 isoform X1 [K04368; EC 2.7.12.2]
MAP2K2 (102049695): dual specificity mitogen-activated protein kinase kinase 2 [K04369; EC 2.7.12.2]
MAPK1 (102048221): LOW QUALITY PROTEIN: mitogen-activated protein kinase 1 [K04371; EC 2.7.11.24]
MAP2K3 (102052703): LOW QUALITY PROTEIN: dual specificity mitogen-activated protein kinase kinase 3 [K04432; EC 2.7.12.2]
MAP2K6 (102053088): dual specificity mitogen-activated protein kinase kinase 6 [K04433; EC 2.7.12.2]
MAPK14 (102059377): mitogen-activated protein kinase 14 isoform X1 [K04441; EC 2.7.11.24]
MAPK13 (102054359): mitogen-activated protein kinase 13 isoform X1 [K04441; EC 2.7.11.24]
MAPK12 (102051874): mitogen-activated protein kinase 12 isoform X1 [K04441; EC 2.7.11.24]
MAPK11 (102052038): mitogen-activated protein kinase 11 [K04441; EC 2.7.11.24]
MAP2K4 (102047307): dual specificity mitogen-activated protein kinase kinase 4 isoform X3 [K04430; EC 2.7.12.2]
102048069: dual specificity mitogen-activated protein kinase kinase 7 [K04431; EC 2.7.12.2]
MAPK10 (102054176): mitogen-activated protein kinase 10 isoform X1 [K04440; EC 2.7.11.24]
MAPK9 (102055660): mitogen-activated protein kinase 9 isoform X2 [K04440; EC 2.7.11.24]
MAPK8 (102047380): mitogen-activated protein kinase 8 isoform X1 [K04440; EC 2.7.11.24]
JUN (102050406): transcription factor AP-1 [K04448]
102050776: interleukin-1 receptor antagonist protein [K04519]
IL6 (102047657): interleukin-6 [K05405]
102051634: interleukin-8 [K10030]
102056940: interleukin-8-like [K10030]
CTNNB1 (102053189): catenin beta-1 isoform X1 [K02105]
TCF7 (102058554): transcription factor 7 [K02620]
TCF7L1 (102051021): transcription factor 7-like 1 [K04490]
TCF7L2 (102053252): transcription factor 7-like 2 isoform X5 [K04491]
LEF1 (102050307): lymphoid enhancer-binding factor 1 [K04492]
MYC (102056832): myc proto-oncogene protein [K04377]
FBXO22 (102054804): F-box only protein 22 [K10302]
SKP1 (102046372): S-phase kinase-associated protein 1 [K03094]
TNFRSF1A (102057894): tumor necrosis factor receptor superfamily member 1A [K03158]
TRAF2 (102059920): TNF receptor-associated factor 2 [K03173; EC 2.3.2.27]
TRADD (102053134): tumor necrosis factor receptor type 1-associated DEATH domain protein [K03171]
BIRC2 (102051620): baculoviral IAP repeat-containing protein 2 [K16060]
RIPK1 (102058820): receptor-interacting serine/threonine-protein kinase 1 [K02861; EC 2.7.11.1]
GAPDH (102057505): glyceraldehyde-3-phosphate dehydrogenase [K00134; EC 1.2.1.12]
TNFSF10 (102047699): tumor necrosis factor ligand superfamily member 10 isoform X1 [K04721]
102053169: tumor necrosis factor receptor superfamily member 10A [K04722]
FADD (102055286): FAS-associated death domain protein isoform X1 [K02373]
CASP8 (106630990): caspase-8 isoform X1 [K04398; EC 3.4.22.61]
BAK1 (102047828): bcl-2 homologous antagonist/killer [K14021]
102046053: cytochrome c [K08738]
BCL2 (102056589): apoptosis regulator Bcl-2 [K02161]
CASP3 (102056397): caspase-3 [K02187; EC 3.4.22.56]
CASP7 (102047023): caspase-7 isoform X3 [K04397; EC 3.4.22.60]
102050683: caspase-3-like [K04397; EC 3.4.22.60]
RHOB (102058470): rho-related GTP-binding protein RhoB [K07856]
RHOH (102052584): rho-related GTP-binding protein RhoH [K07873]
AKT2 (102060018): RAC-beta serine/threonine-protein kinase [K04456; EC 2.7.11.1]
AKT1 (102055811): RAC-alpha serine/threonine-protein kinase [K04456; EC 2.7.11.1]
AKT3 (102050094): RAC-gamma serine/threonine-protein kinase isoform X1 [K04456; EC 2.7.11.1]
MLKL (102045724): mixed lineage kinase domain-like protein [K08849; EC 2.7.11.1]
102048203: thioredoxin [K03671]
TXN2 (102056917): thioredoxin, mitochondrial isoform X1 [K03671]
NME9 (114016522): thioredoxin domain-containing protein 6 [K03671]
NLRP6 (102052794): NACHT, LRR and PYD domains-containing protein 6 [K12800]
102051371: caspase-1-like [K01370; EC 3.4.22.36]
IL18 (102054449): interleukin-18 [K05482]

This pathway is Salmonella infection - Falco cherrug (Saker falcon).
KEGG pathway fch05132
Class: Human Diseases > Infectious disease: bacterial
